Ligand: LEAP2
Organism: Equus caballus

Receptors in cell-cell communication lists:
GHSR: listed by ConnectomeDB2025; inferred from the human pair; PMID 29233536